Organism: Manihot esculenta
Source: MapMan bin assignment (MapMan store resource 540)

Recruiting factor (4):
LOC110601956 LOC110609280 LOC110612004 LOC110630996

AGO1-regulatory protein (1):
- LOC110602343 (peptidyl-prolyl cis-trans isomerase CYP40)

Factor (2):
LOC110615717 LOC110626322

Factor (2):
LOC110613308, LOC110626463

Regulatory protein (1):
LOC110609608

Nuclear factor (1):
- LOC110622147 (protein HASTY 1)

Regulatory protein (4):
- LOC110599610 (uncharacterized LOC110599610)
- LOC110599722 (uncharacterized LOC110599722)
- LOC110599832 (uncharacterized LOC110599832)
- LOC110600267 (uncharacterized LOC110600267)

Karyopherin (2):
- LOC110623806 (protein EXPORTIN 1A)
- LOC110621778 (protein EXPORTIN 1A)

MapMan bin: RNA processing > mRNA silencing > miRNA pathway > RNA-induced silencing complex (RISC) assembly and export
Identifier: 16.5.2.2
Parent bin: RNA processing > mRNA silencing > miRNA pathway
Child terms with annotated genes: RNA processing > mRNA silencing > miRNA pathway > RNA-induced silencing complex (RISC) assembly and export > miRNA recruiting factor (AGO1/AGO10) (4); RNA processing > mRNA silencing > miRNA pathway > RNA-induced silencing complex (RISC) assembly and export > AGO1-regulatory protein (SQN) (1); RNA processing > mRNA silencing > miRNA pathway > RNA-induced silencing complex (RISC) assembly and export > assembly factor (TRN1) (2); RNA processing > mRNA silencing > miRNA pathway > RNA-induced silencing complex (RISC) assembly and export > assembly factor (SAD2/EMA1) (2); RNA processing > mRNA silencing > miRNA pathway > RNA-induced silencing complex (RISC) assembly and export > regulatory protein (FBW2) (1); RNA processing > mRNA silencing > miRNA pathway > RNA-induced silencing complex (RISC) assembly and export > miRNA nuclear export factor (HASTY) (1); RNA processing > mRNA silencing > miRNA pathway > RNA-induced silencing complex (RISC) assembly and export > regulatory protein (SUO) (4); RNA processing > mRNA silencing > miRNA pathway > RNA-induced silencing complex (RISC) assembly and export > export karyopherin (XPO1) (2)
